Solute transport > primary active transport > P-type ATPase superfamily > P2 family
Eragrostis curvula, MapMan bin assignment (PLAZA 5.0)

Identifier: 24.1.2.2
Parent bin: Solute transport > primary active transport > P-type ATPase superfamily
Child terms with annotated genes: Solute transport > primary active transport > P-type ATPase superfamily > P2 family > P2A-type calcium cation-transporting ATPase (ECA) (6); Solute transport > primary active transport > P-type ATPase superfamily > P2 family > P2B-type calcium cation-transporting ATPase (ACA) (18)

Solute transport > primary active transport > P-type ATPase superfamily > P2 family > P2A-type calcium cation-transporting ATPase (ECA) (6):
EJB05_02188, EJB05_04724, EJB05_07096, EJB05_18667, EJB05_34267, EJB05_34284

Solute transport > primary active transport > P-type ATPase superfamily > P2 family > P2B-type calcium cation-transporting ATPase (ACA) (18):
EJB05_29654 EJB05_24568 EJB05_02188 EJB05_48217 EJB05_43611 EJB05_56924 EJB05_22737 EJB05_05664 EJB05_48192 EJB05_00712 EJB05_39395 EJB05_00713 EJB05_44941 EJB05_36200 EJB05_07652 EJB05_33614 EJB05_16550 EJB05_48191
